Organism: Poecilia reticulata. Proteins placed by automatic annotation (unreviewed entries).

Sub-pathway: dimethylallyl diphosphate from isopentenyl diphosphate
Step 1 of 1: isopentenyl-diphosphate Delta-isomerase (EC 5.3.3.2). Genes: ENSPREG00000006698.1 (A0A3P9NJY7)
  isopentenyl diphosphate = dimethylallyl diphosphate [RHEA:23284]

Pathway: dimethylallyl diphosphate biosynthesis (isoprenoid biosynthesis) in Poecilia reticulata.
